A KEGG organism pathway
Organism: Paenibacillus bovis (Prokaryotes > Bacteria > Bacilli > Paenibacillus)
Projected from a reference pathway through KEGG orthologs, so not all of it need apply to this organism.

[Reactions]
* Cephalosporin C => Deacetylcephalosporin C. Cephalosporin C + H2O <=> Deacetylcephalosporin C + Acetate (R03062, EC 3.1.1.41). Catalysed by cephalosporin-C deacetylase: AR543_20345.
* Penicillin => Penicilloic acid. Penicillin + H2O <=> Penicilloic acid (R06363, EC 3.5.2.6). Catalysed by beta-lactamase class A: AR543_13865.

The pathway described above: Penicillin and cephalosporin biosynthesis - Paenibacillus bovis
KEGG pathway pbv00311
Class: Metabolism > Biosynthesis of other secondary metabolites
